EMBL GEMs Marinobacter daepoensis DSM 16072: Lysine biosynthesis
Organism: Marinobacter daepoensis DSM 16072
3 reactions and 2 genes.
The model file names no subsystems; reactions are grouped by the subsystem or pathway that their identifiers have in BiGG, VMH, KEGG or MetaCyc, so a group may be only a fragment of its pathway.

1. L-2,3,4,5-tetrahydrodipicolinate N2-acetyltransferase, EC 2.3.1.89
   Acetyl-CoA + H2O + 2,3,4,5-Tetrahydrodipicolinate -> CoA + N-Acetyl-L-2-amino-6-oxopimelate  (cytosol)
   Genes: WP_029653231.1

2. E N-acetyl-L,L-diaminopimelate aminotransferase, EC 2.6.1.-
   L-Glutamate + N-Acetyl-L-2-amino-6-oxopimelate <-> 2-Oxoglutarate + N6-Acetyl-LL-2,6-diaminoheptanedioate  (cytosol)
   Genes: WP_029654290.1

3. N-acetyl-L,L-diaminopimelate deacetylase, EC 3.5.1.47
   H2O + N6-Acetyl-LL-2,6-diaminoheptanedioate <-> LL-2,6-Diaminoheptanedioate + Acetate  (cytosol)

Genes: WP_029654290.1, WP_029653231.1